Chromatin organisation > DNA methylation > ROS1-mediated DNA demethylation > ROS1-recruitment complex > transposon-derived factor HDP2
Zea mays, MapMan bin assignment (PLAZA 5.0)

Identifier: 12.5.3.2.5
Parent bin: Chromatin organisation > DNA methylation > ROS1-mediated DNA demethylation > ROS1-recruitment complex

Genes assigned to this bin (1):
- LOC100191872 (uncharacterized LOC100191872)
